Organism: Pediculus humanus corporis. Proteins placed by automatic annotation (unreviewed entries).

Sub-pathway: acetoacetate from (S)-3-hydroxy-3-methylglutaryl-CoA
Step 1 of 1: hydroxymethylglutaryl-CoA lyase (EC 4.1.3.4). Genes: 8230529 (E0VUT1)
  (3S)-3-hydroxy-3-methylglutaryl-CoA = acetoacetate + acetyl-CoA [RHEA:24404]

Pathway: (S)-3-hydroxy-3-methylglutaryl-CoA degradation (metabolic intermediate metabolism) in Pediculus humanus corporis.
